ecMitoYeast_batch (mitoYeast-GEM): Reactions with no subsystem (part 10 of 34)
Organism: Saccharomyces cerevisiae S288C
4698 reactions and 1182 genes.

934. IPC synthase (PI (1-16:1, 2-16:1) ceramide-2' (C26)) (No1) (r_3453No1)
   ceramide-2' (C26) [Golgi] + 1-phosphatidyl-1D-myo-inositol (1-16:1, 2-16:1) [Golgi membrane] + 2.8144e-07 holo_prot_P36107 [cytoplasm] + 2.8144e-07 holo_prot_Q06346 [cytoplasm] => inositol-P-ceramide B' (C26) [Golgi] + diglyceride (1-16:1, 2-16:1) [Golgi membrane]
   Genes: KEI1 [YDR367W] and AUR1 [YKL004W]

935. IPC synthase (PI (1-18:0, 2-16:1) ceramide-2' (C26)) (No1) (r_3454No1)
   ceramide-2' (C26) [Golgi] + 1-phosphatidyl-1D-myo-inositol (1-18:0, 2-16:1) [Golgi membrane] + 2.8144e-07 holo_prot_P36107 [cytoplasm] + 2.8144e-07 holo_prot_Q06346 [cytoplasm] => inositol-P-ceramide B' (C26) [Golgi] + diglyceride (1-18:0, 2-16:1) [Golgi membrane]
   Genes: KEI1 [YDR367W] and AUR1 [YKL004W]

936. IPC synthase (PI (1-18:1, 2-16:1) ceramide-2' (C26)) (No1) (r_3455No1)
   ceramide-2' (C26) [Golgi] + 1-phosphatidyl-1D-myo-inositol (1-18:1, 2-16:1) [Golgi membrane] + 2.8144e-07 holo_prot_P36107 [cytoplasm] + 2.8144e-07 holo_prot_Q06346 [cytoplasm] => inositol-P-ceramide B' (C26) [Golgi] + diglyceride (1-18:1, 2-16:1) [Golgi membrane]
   Genes: KEI1 [YDR367W] and AUR1 [YKL004W]

937. IPC synthase (PI (1-16:0, 2-18:1) ceramide-2' (C26)) (No1) (r_3456No1)
   ceramide-2' (C26) [Golgi] + 1-phosphatidyl-1D-myo-inositol (1-16:0, 2-18:1) [Golgi membrane] + 2.8144e-07 holo_prot_P36107 [cytoplasm] + 2.8144e-07 holo_prot_Q06346 [cytoplasm] => inositol-P-ceramide B' (C26) [Golgi] + diglyceride (1-16:0, 2-18:1) [Golgi membrane]
   Genes: KEI1 [YDR367W] and AUR1 [YKL004W]

938. IPC synthase (PI (1-16:1, 2-18:1) ceramide-2' (C26)) (No1) (r_3457No1)
   ceramide-2' (C26) [Golgi] + 1-phosphatidyl-1D-myo-inositol (1-16:1, 2-18:1) [Golgi membrane] + 2.8144e-07 holo_prot_P36107 [cytoplasm] + 2.8144e-07 holo_prot_Q06346 [cytoplasm] => inositol-P-ceramide B' (C26) [Golgi] + diglyceride (1-16:1, 2-18:1) [Golgi membrane]
   Genes: KEI1 [YDR367W] and AUR1 [YKL004W]

939. IPC synthase (PI (1-18:0, 2-18:1) ceramide-2' (C26)) (No1) (r_3458No1)
   ceramide-2' (C26) [Golgi] + 1-phosphatidyl-1D-myo-inositol (1-18:0, 2-18:1) [Golgi membrane] + 2.8144e-07 holo_prot_P36107 [cytoplasm] + 2.8144e-07 holo_prot_Q06346 [cytoplasm] => inositol-P-ceramide B' (C26) [Golgi] + diglyceride (1-18:0, 2-18:1) [Golgi membrane]
   Genes: KEI1 [YDR367W] and AUR1 [YKL004W]

940. IPC synthase (PI (1-18:1, 2-18:1) ceramide-2' (C26)) (No1) (r_3459No1)
   ceramide-2' (C26) [Golgi] + 1-phosphatidyl-1D-myo-inositol (1-18:1, 2-18:1) [Golgi membrane] + 2.8144e-07 holo_prot_P36107 [cytoplasm] + 2.8144e-07 holo_prot_Q06346 [cytoplasm] => inositol-P-ceramide B' (C26) [Golgi] + diglyceride (1-18:1, 2-18:1) [Golgi membrane]
   Genes: KEI1 [YDR367W] and AUR1 [YKL004W]

941. ceramide-3 synthase (24C) (No1) (r_0267No1)
   ceramide-2 (C24) [endoplasmic reticulum] + H+ [endoplasmic reticulum] + NADPH [endoplasmic reticulum] + oxygen [endoplasmic reticulum] + 3.0864e-07 holo_prot_Q03529 [cytoplasm] => ceramide-3 (C24) [endoplasmic reticulum] + H2O [endoplasmic reticulum] + NADP(+) [endoplasmic reticulum]
   Genes: SCS7 [YMR272C]

942. ceramide-3 (Phytosphingosine:n-C24:0OH) transport (r_1123)
   ceramide-3 (C24) [endoplasmic reticulum] => ceramide-3 (C24) [Golgi]

943. ceramide-3 (C24) [Golgi] SLIME rxn (r_4072)
   ceramide-3 (C24) [Golgi] => 0.684141 ceramide backbone [Golgi] + 0.284483 C18:0 chain [cytoplasm] + 0.368644 C24:0 chain [cytoplasm]

944. ceramide-3 (Phytosphingosine:n-C24:0OH) transport (reversible) (r_1123_REV)
   ceramide-3 (C24) [Golgi] => ceramide-3 (C24) [endoplasmic reticulum]

945. ceramide-4 synthase (24C) (No1) (r_0269No1)
   ceramide-3 (C24) [endoplasmic reticulum] + H+ [endoplasmic reticulum] + NADPH [endoplasmic reticulum] + oxygen [endoplasmic reticulum] + 3.0864e-07 holo_prot_Q03529 [cytoplasm] => ceramide-4 (C24) [endoplasmic reticulum] + H2O [endoplasmic reticulum] + NADP(+) [endoplasmic reticulum]
   Genes: SCS7 [YMR272C]

946. ceramide transport (reversible) (r_1678_REV)
   ceramide-4 (C24) [endoplasmic reticulum] => ceramide-4 (C24) [Golgi]

947. ceramide transport (r_1678)
   ceramide-4 (C24) [Golgi] => ceramide-4 (C24) [endoplasmic reticulum]

948. ceramide-4 (C24) [Golgi] SLIME rxn (r_4074)
   ceramide-4 (C24) [Golgi] => 0.70014 ceramide backbone [Golgi] + 0.284483 C18:0 chain [cytoplasm] + 0.368644 C24:0 chain [cytoplasm]

949. IPC synthase (PI (1-16:0, 2-16:1) ceramide-4 (C24)) (No1) (r_3492No1)
   ceramide-4 (C24) [Golgi] + 1-phosphatidyl-1D-myo-inositol (1-16:0, 2-16:1) [Golgi membrane] + 2.8144e-07 holo_prot_P36107 [cytoplasm] + 2.8144e-07 holo_prot_Q06346 [cytoplasm] => inositol-P-ceramide D (C24) [Golgi] + diglyceride (1-16:0, 2-16:1) [Golgi membrane]
   Genes: KEI1 [YDR367W] and AUR1 [YKL004W]

950. inositol-P-ceramide D (C24) [Golgi] SLIME rxn (r_1457)
   inositol-P-ceramide D (C24) [Golgi] => 0.942262 inositol-P-ceramide backbone [Golgi] + 0.284483 C18:0 chain [cytoplasm] + 0.368644 C24:0 chain [cytoplasm]

951. IPC transport (r_1855)
   inositol-P-ceramide D (C24) [Golgi] => inositol-P-ceramide D (C24) [endoplasmic reticulum]

952. IPC transport (reversible) (r_1855_REV)
   inositol-P-ceramide D (C24) [endoplasmic reticulum] => inositol-P-ceramide D (C24) [Golgi]

953. MIPC synthase (arm) (arm_r_0755)
   GDP-alpha-D-mannose + inositol-P-ceramide D (C24) => pmet_r_0755  (Golgi)
   Genes: (CSG2 [YBR036C] and CSH1 [YBR161W]) or (CSG2 [YBR036C] and SUR1 [YPL057C])

954. MIPC synthase (No1) (r_0755No1)
   0.0029869 holo_prot_P35206 [cytoplasm] + 0.0029869 holo_prot_P38287 [cytoplasm] + pmet_r_0755 [Golgi] => GDP [Golgi] + mannosylinositol phosphorylceramide D (C24) [Golgi]
   Genes: CSG2 [YBR036C] and CSH1 [YBR161W]

955. mannosylinositol phosphorylceramide D (C24) [Golgi] SLIME rxn (r_1517)
   mannosylinositol phosphorylceramide D (C24) [Golgi] => 1.1044 mannosylinositol phosphorylceramide backbone [Golgi] + 0.284483 C18:0 chain [cytoplasm] + 0.368644 C24:0 chain [cytoplasm]

956. MIPC transport (r_1941)
   mannosylinositol phosphorylceramide D (C24) [Golgi] => mannosylinositol phosphorylceramide D (C24) [endoplasmic reticulum]

957. MIPC transport (reversible) (r_1941_REV)
   mannosylinositol phosphorylceramide D (C24) [endoplasmic reticulum] => mannosylinositol phosphorylceramide D (C24) [Golgi]

958. inositolphosphotransferase (PI (1-16:0, 2-16:1) MIPC-D (C24)) (No1) (r_3412No1)
   mannosylinositol phosphorylceramide D (C24) [Golgi] + 1-phosphatidyl-1D-myo-inositol (1-16:0, 2-16:1) [Golgi membrane] + 2.8144e-07 holo_prot_P38954 [cytoplasm] => inositol phosphomannosylinositol phosphoceramide D (C24) [Golgi] + diglyceride (1-16:0, 2-16:1) [Golgi membrane]
   Genes: IPT1 [YDR072C]

959. inositol phosphomannosylinositol phosphoceramide D (C24) [Golgi] SLIME rxn (r_1487)
   inositol phosphomannosylinositol phosphoceramide D (C24) [Golgi] => 1.34653 inositol phosphomannosylinositol phosphoceramide backbone [Golgi] + 0.284483 C18:0 chain [cytoplasm] + 0.368644 C24:0 chain [cytoplasm]

960. M(IP)2C transport (r_1924)
   inositol phosphomannosylinositol phosphoceramide D (C24) [Golgi] => inositol phosphomannosylinositol phosphoceramide D (C24) [endoplasmic reticulum]

961. M(IP)2C transport (reversible) (r_1924_REV)
   inositol phosphomannosylinositol phosphoceramide D (C24) [endoplasmic reticulum] => inositol phosphomannosylinositol phosphoceramide D (C24) [Golgi]

962. inositolphosphotransferase (PI (1-16:1, 2-16:1) MIPC-D (C24)) (No1) (r_3413No1)
   mannosylinositol phosphorylceramide D (C24) [Golgi] + 1-phosphatidyl-1D-myo-inositol (1-16:1, 2-16:1) [Golgi membrane] + 2.8144e-07 holo_prot_P38954 [cytoplasm] => inositol phosphomannosylinositol phosphoceramide D (C24) [Golgi] + diglyceride (1-16:1, 2-16:1) [Golgi membrane]
   Genes: IPT1 [YDR072C]

963. inositolphosphotransferase (PI (1-18:0, 2-16:1) MIPC-D (C24)) (No1) (r_3414No1)
   mannosylinositol phosphorylceramide D (C24) [Golgi] + 1-phosphatidyl-1D-myo-inositol (1-18:0, 2-16:1) [Golgi membrane] + 2.8144e-07 holo_prot_P38954 [cytoplasm] => inositol phosphomannosylinositol phosphoceramide D (C24) [Golgi] + diglyceride (1-18:0, 2-16:1) [Golgi membrane]
   Genes: IPT1 [YDR072C]

964. inositolphosphotransferase (PI (1-18:1, 2-16:1) MIPC-D (C24)) (No1) (r_3415No1)
   mannosylinositol phosphorylceramide D (C24) [Golgi] + 1-phosphatidyl-1D-myo-inositol (1-18:1, 2-16:1) [Golgi membrane] + 2.8144e-07 holo_prot_P38954 [cytoplasm] => inositol phosphomannosylinositol phosphoceramide D (C24) [Golgi] + diglyceride (1-18:1, 2-16:1) [Golgi membrane]
   Genes: IPT1 [YDR072C]

965. inositolphosphotransferase (PI (1-16:0, 2-18:1) MIPC-D (C24)) (No1) (r_3416No1)
   mannosylinositol phosphorylceramide D (C24) [Golgi] + 1-phosphatidyl-1D-myo-inositol (1-16:0, 2-18:1) [Golgi membrane] + 2.8144e-07 holo_prot_P38954 [cytoplasm] => inositol phosphomannosylinositol phosphoceramide D (C24) [Golgi] + diglyceride (1-16:0, 2-18:1) [Golgi membrane]
   Genes: IPT1 [YDR072C]

966. inositolphosphotransferase (PI (1-16:1, 2-18:1) MIPC-D (C24)) (No1) (r_3417No1)
   mannosylinositol phosphorylceramide D (C24) [Golgi] + 1-phosphatidyl-1D-myo-inositol (1-16:1, 2-18:1) [Golgi membrane] + 2.8144e-07 holo_prot_P38954 [cytoplasm] => inositol phosphomannosylinositol phosphoceramide D (C24) [Golgi] + diglyceride (1-16:1, 2-18:1) [Golgi membrane]
   Genes: IPT1 [YDR072C]

967. inositolphosphotransferase (PI (1-18:0, 2-18:1) MIPC-D (C24)) (No1) (r_3418No1)
   mannosylinositol phosphorylceramide D (C24) [Golgi] + 1-phosphatidyl-1D-myo-inositol (1-18:0, 2-18:1) [Golgi membrane] + 2.8144e-07 holo_prot_P38954 [cytoplasm] => inositol phosphomannosylinositol phosphoceramide D (C24) [Golgi] + diglyceride (1-18:0, 2-18:1) [Golgi membrane]
   Genes: IPT1 [YDR072C]

968. inositolphosphotransferase (PI (1-18:1, 2-18:1) MIPC-D (C24)) (No1) (r_3419No1)
   mannosylinositol phosphorylceramide D (C24) [Golgi] + 1-phosphatidyl-1D-myo-inositol (1-18:1, 2-18:1) [Golgi membrane] + 2.8144e-07 holo_prot_P38954 [cytoplasm] => inositol phosphomannosylinositol phosphoceramide D (C24) [Golgi] + diglyceride (1-18:1, 2-18:1) [Golgi membrane]
   Genes: IPT1 [YDR072C]

969. MIPC synthase (No2) (r_0755No2)
   3.9179e-06 holo_prot_P33300 [cytoplasm] + 3.9179e-06 holo_prot_P35206 [cytoplasm] + pmet_r_0755 [Golgi] => GDP [Golgi] + mannosylinositol phosphorylceramide D (C24) [Golgi]
   Genes: CSG2 [YBR036C] and SUR1 [YPL057C]

970. IPC synthase (PI (1-16:1, 2-16:1) ceramide-4 (C24)) (No1) (r_3493No1)
   ceramide-4 (C24) [Golgi] + 1-phosphatidyl-1D-myo-inositol (1-16:1, 2-16:1) [Golgi membrane] + 2.8144e-07 holo_prot_P36107 [cytoplasm] + 2.8144e-07 holo_prot_Q06346 [cytoplasm] => inositol-P-ceramide D (C24) [Golgi] + diglyceride (1-16:1, 2-16:1) [Golgi membrane]
   Genes: KEI1 [YDR367W] and AUR1 [YKL004W]

971. IPC synthase (PI (1-18:0, 2-16:1) ceramide-4 (C24)) (No1) (r_3494No1)
   ceramide-4 (C24) [Golgi] + 1-phosphatidyl-1D-myo-inositol (1-18:0, 2-16:1) [Golgi membrane] + 2.8144e-07 holo_prot_P36107 [cytoplasm] + 2.8144e-07 holo_prot_Q06346 [cytoplasm] => inositol-P-ceramide D (C24) [Golgi] + diglyceride (1-18:0, 2-16:1) [Golgi membrane]
   Genes: KEI1 [YDR367W] and AUR1 [YKL004W]

972. IPC synthase (PI (1-18:1, 2-16:1) ceramide-4 (C24)) (No1) (r_3495No1)
   ceramide-4 (C24) [Golgi] + 1-phosphatidyl-1D-myo-inositol (1-18:1, 2-16:1) [Golgi membrane] + 2.8144e-07 holo_prot_P36107 [cytoplasm] + 2.8144e-07 holo_prot_Q06346 [cytoplasm] => inositol-P-ceramide D (C24) [Golgi] + diglyceride (1-18:1, 2-16:1) [Golgi membrane]
   Genes: KEI1 [YDR367W] and AUR1 [YKL004W]

973. IPC synthase (PI (1-16:0, 2-18:1) ceramide-4 (C24)) (No1) (r_3496No1)
   ceramide-4 (C24) [Golgi] + 1-phosphatidyl-1D-myo-inositol (1-16:0, 2-18:1) [Golgi membrane] + 2.8144e-07 holo_prot_P36107 [cytoplasm] + 2.8144e-07 holo_prot_Q06346 [cytoplasm] => inositol-P-ceramide D (C24) [Golgi] + diglyceride (1-16:0, 2-18:1) [Golgi membrane]
   Genes: KEI1 [YDR367W] and AUR1 [YKL004W]

974. IPC synthase (PI (1-16:1, 2-18:1) ceramide-4 (C24)) (No1) (r_3497No1)
   ceramide-4 (C24) [Golgi] + 1-phosphatidyl-1D-myo-inositol (1-16:1, 2-18:1) [Golgi membrane] + 2.8144e-07 holo_prot_P36107 [cytoplasm] + 2.8144e-07 holo_prot_Q06346 [cytoplasm] => inositol-P-ceramide D (C24) [Golgi] + diglyceride (1-16:1, 2-18:1) [Golgi membrane]
   Genes: KEI1 [YDR367W] and AUR1 [YKL004W]

975. IPC synthase (PI (1-18:0, 2-18:1) ceramide-4 (C24)) (No1) (r_3498No1)
   ceramide-4 (C24) [Golgi] + 1-phosphatidyl-1D-myo-inositol (1-18:0, 2-18:1) [Golgi membrane] + 2.8144e-07 holo_prot_P36107 [cytoplasm] + 2.8144e-07 holo_prot_Q06346 [cytoplasm] => inositol-P-ceramide D (C24) [Golgi] + diglyceride (1-18:0, 2-18:1) [Golgi membrane]
   Genes: KEI1 [YDR367W] and AUR1 [YKL004W]

976. IPC synthase (PI (1-18:1, 2-18:1) ceramide-4 (C24)) (No1) (r_3499No1)
   ceramide-4 (C24) [Golgi] + 1-phosphatidyl-1D-myo-inositol (1-18:1, 2-18:1) [Golgi membrane] + 2.8144e-07 holo_prot_P36107 [cytoplasm] + 2.8144e-07 holo_prot_Q06346 [cytoplasm] => inositol-P-ceramide D (C24) [Golgi] + diglyceride (1-18:1, 2-18:1) [Golgi membrane]
   Genes: KEI1 [YDR367W] and AUR1 [YKL004W]

977. IPC synthase (PI (1-16:0, 2-16:1) ceramide-3 (C24)) (No1) (r_3476No1)
   ceramide-3 (C24) [Golgi] + 1-phosphatidyl-1D-myo-inositol (1-16:0, 2-16:1) [Golgi membrane] + 2.8144e-07 holo_prot_P36107 [cytoplasm] + 2.8144e-07 holo_prot_Q06346 [cytoplasm] => inositol-P-ceramide C (C24) [Golgi] + diglyceride (1-16:0, 2-16:1) [Golgi membrane]
   Genes: KEI1 [YDR367W] and AUR1 [YKL004W]

978. inositol-P-ceramide C (C24) [Golgi] SLIME rxn (r_1451)
   inositol-P-ceramide C (C24) [Golgi] => 0.926263 inositol-P-ceramide backbone [Golgi] + 0.284483 C18:0 chain [cytoplasm] + 0.368644 C24:0 chain [cytoplasm]

979. IPC transport (r_1854)
   inositol-P-ceramide C (C24) [Golgi] => inositol-P-ceramide C (C24) [endoplasmic reticulum]

980. IPC transport (reversible) (r_1854_REV)
   inositol-P-ceramide C (C24) [endoplasmic reticulum] => inositol-P-ceramide C (C24) [Golgi]

981. MIPC synthase (arm) (arm_r_0753)
   GDP-alpha-D-mannose + inositol-P-ceramide C (C24) => pmet_r_0753  (Golgi)
   Genes: (CSG2 [YBR036C] and CSH1 [YBR161W]) or (CSG2 [YBR036C] and SUR1 [YPL057C])

982. MIPC synthase (No1) (r_0753No1)
   0.0029869 holo_prot_P35206 [cytoplasm] + 0.0029869 holo_prot_P38287 [cytoplasm] + pmet_r_0753 [Golgi] => GDP [Golgi] + mannosylinositol phosphorylceramide C (C24) [Golgi]
   Genes: CSG2 [YBR036C] and CSH1 [YBR161W]

983. mannosylinositol phosphorylceramide C (C24) [Golgi] SLIME rxn (r_1511)
   mannosylinositol phosphorylceramide C (C24) [Golgi] => 1.08841 mannosylinositol phosphorylceramide backbone [Golgi] + 0.284483 C18:0 chain [cytoplasm] + 0.368644 C24:0 chain [cytoplasm]

984. MIPC transport (r_1940)
   mannosylinositol phosphorylceramide C (C24) [Golgi] => mannosylinositol phosphorylceramide C (C24) [endoplasmic reticulum]

985. MIPC transport (reversible) (r_1940_REV)
   mannosylinositol phosphorylceramide C (C24) [endoplasmic reticulum] => mannosylinositol phosphorylceramide C (C24) [Golgi]

986. inositolphosphotransferase (PI (1-16:0, 2-16:1) MIPC-C (C24)) (No1) (r_3396No1)
   mannosylinositol phosphorylceramide C (C24) [Golgi] + 1-phosphatidyl-1D-myo-inositol (1-16:0, 2-16:1) [Golgi membrane] + 2.8144e-07 holo_prot_P38954 [cytoplasm] => inositol phosphomannosylinositol phosphoceramide C (C24) [Golgi] + diglyceride (1-16:0, 2-16:1) [Golgi membrane]
   Genes: IPT1 [YDR072C]

987. inositol phosphomannosylinositol phosphoceramide C (C24) [Golgi] SLIME rxn (r_1485)
   inositol phosphomannosylinositol phosphoceramide C (C24) [Golgi] => 1.33053 inositol phosphomannosylinositol phosphoceramide backbone [Golgi] + 0.284483 C18:0 chain [cytoplasm] + 0.368644 C24:0 chain [cytoplasm]

988. M(IP)2C transport (r_1923)
   inositol phosphomannosylinositol phosphoceramide C (C24) [Golgi] => inositol phosphomannosylinositol phosphoceramide C (C24) [endoplasmic reticulum]

989. M(IP)2C transport (reversible) (r_1923_REV)
   inositol phosphomannosylinositol phosphoceramide C (C24) [endoplasmic reticulum] => inositol phosphomannosylinositol phosphoceramide C (C24) [Golgi]

990. inositolphosphotransferase (PI (1-16:1, 2-16:1) MIPC-C (C24)) (No1) (r_3397No1)
   mannosylinositol phosphorylceramide C (C24) [Golgi] + 1-phosphatidyl-1D-myo-inositol (1-16:1, 2-16:1) [Golgi membrane] + 2.8144e-07 holo_prot_P38954 [cytoplasm] => inositol phosphomannosylinositol phosphoceramide C (C24) [Golgi] + diglyceride (1-16:1, 2-16:1) [Golgi membrane]
   Genes: IPT1 [YDR072C]

991. inositolphosphotransferase (PI (1-18:0, 2-16:1) MIPC-C (C24)) (No1) (r_3398No1)
   mannosylinositol phosphorylceramide C (C24) [Golgi] + 1-phosphatidyl-1D-myo-inositol (1-18:0, 2-16:1) [Golgi membrane] + 2.8144e-07 holo_prot_P38954 [cytoplasm] => inositol phosphomannosylinositol phosphoceramide C (C24) [Golgi] + diglyceride (1-18:0, 2-16:1) [Golgi membrane]
   Genes: IPT1 [YDR072C]

992. inositolphosphotransferase (PI (1-18:1, 2-16:1) MIPC-C (C24)) (No1) (r_3399No1)
   mannosylinositol phosphorylceramide C (C24) [Golgi] + 1-phosphatidyl-1D-myo-inositol (1-18:1, 2-16:1) [Golgi membrane] + 2.8144e-07 holo_prot_P38954 [cytoplasm] => inositol phosphomannosylinositol phosphoceramide C (C24) [Golgi] + diglyceride (1-18:1, 2-16:1) [Golgi membrane]
   Genes: IPT1 [YDR072C]

993. inositolphosphotransferase (PI (1-16:0, 2-18:1) MIPC-C (C24)) (No1) (r_3400No1)
   mannosylinositol phosphorylceramide C (C24) [Golgi] + 1-phosphatidyl-1D-myo-inositol (1-16:0, 2-18:1) [Golgi membrane] + 2.8144e-07 holo_prot_P38954 [cytoplasm] => inositol phosphomannosylinositol phosphoceramide C (C24) [Golgi] + diglyceride (1-16:0, 2-18:1) [Golgi membrane]
   Genes: IPT1 [YDR072C]

994. inositolphosphotransferase (PI (1-16:1, 2-18:1) MIPC-C (C24)) (No1) (r_3401No1)
   mannosylinositol phosphorylceramide C (C24) [Golgi] + 1-phosphatidyl-1D-myo-inositol (1-16:1, 2-18:1) [Golgi membrane] + 2.8144e-07 holo_prot_P38954 [cytoplasm] => inositol phosphomannosylinositol phosphoceramide C (C24) [Golgi] + diglyceride (1-16:1, 2-18:1) [Golgi membrane]
   Genes: IPT1 [YDR072C]

995. inositolphosphotransferase (PI (1-18:0, 2-18:1) MIPC-C (C24)) (No1) (r_3402No1)
   mannosylinositol phosphorylceramide C (C24) [Golgi] + 1-phosphatidyl-1D-myo-inositol (1-18:0, 2-18:1) [Golgi membrane] + 2.8144e-07 holo_prot_P38954 [cytoplasm] => inositol phosphomannosylinositol phosphoceramide C (C24) [Golgi] + diglyceride (1-18:0, 2-18:1) [Golgi membrane]
   Genes: IPT1 [YDR072C]

996. inositolphosphotransferase (PI (1-18:1, 2-18:1) MIPC-C (C24)) (No1) (r_3403No1)
   mannosylinositol phosphorylceramide C (C24) [Golgi] + 1-phosphatidyl-1D-myo-inositol (1-18:1, 2-18:1) [Golgi membrane] + 2.8144e-07 holo_prot_P38954 [cytoplasm] => inositol phosphomannosylinositol phosphoceramide C (C24) [Golgi] + diglyceride (1-18:1, 2-18:1) [Golgi membrane]
   Genes: IPT1 [YDR072C]

997. MIPC synthase (No2) (r_0753No2)
   3.9179e-06 holo_prot_P33300 [cytoplasm] + 3.9179e-06 holo_prot_P35206 [cytoplasm] + pmet_r_0753 [Golgi] => GDP [Golgi] + mannosylinositol phosphorylceramide C (C24) [Golgi]
   Genes: CSG2 [YBR036C] and SUR1 [YPL057C]

998. IPC synthase (PI (1-16:1, 2-16:1) ceramide-3 (C24)) (No1) (r_3477No1)
   ceramide-3 (C24) [Golgi] + 1-phosphatidyl-1D-myo-inositol (1-16:1, 2-16:1) [Golgi membrane] + 2.8144e-07 holo_prot_P36107 [cytoplasm] + 2.8144e-07 holo_prot_Q06346 [cytoplasm] => inositol-P-ceramide C (C24) [Golgi] + diglyceride (1-16:1, 2-16:1) [Golgi membrane]
   Genes: KEI1 [YDR367W] and AUR1 [YKL004W]

999. IPC synthase (PI (1-18:0, 2-16:1) ceramide-3 (C24)) (No1) (r_3478No1)
   ceramide-3 (C24) [Golgi] + 1-phosphatidyl-1D-myo-inositol (1-18:0, 2-16:1) [Golgi membrane] + 2.8144e-07 holo_prot_P36107 [cytoplasm] + 2.8144e-07 holo_prot_Q06346 [cytoplasm] => inositol-P-ceramide C (C24) [Golgi] + diglyceride (1-18:0, 2-16:1) [Golgi membrane]
   Genes: KEI1 [YDR367W] and AUR1 [YKL004W]

1000. IPC synthase (PI (1-18:1, 2-16:1) ceramide-3 (C24)) (No1) (r_3479No1)
   ceramide-3 (C24) [Golgi] + 1-phosphatidyl-1D-myo-inositol (1-18:1, 2-16:1) [Golgi membrane] + 2.8144e-07 holo_prot_P36107 [cytoplasm] + 2.8144e-07 holo_prot_Q06346 [cytoplasm] => inositol-P-ceramide C (C24) [Golgi] + diglyceride (1-18:1, 2-16:1) [Golgi membrane]
   Genes: KEI1 [YDR367W] and AUR1 [YKL004W]

1001. IPC synthase (PI (1-16:0, 2-18:1) ceramide-3 (C24)) (No1) (r_3480No1)
   ceramide-3 (C24) [Golgi] + 1-phosphatidyl-1D-myo-inositol (1-16:0, 2-18:1) [Golgi membrane] + 2.8144e-07 holo_prot_P36107 [cytoplasm] + 2.8144e-07 holo_prot_Q06346 [cytoplasm] => inositol-P-ceramide C (C24) [Golgi] + diglyceride (1-16:0, 2-18:1) [Golgi membrane]
   Genes: KEI1 [YDR367W] and AUR1 [YKL004W]

1002. IPC synthase (PI (1-16:1, 2-18:1) ceramide-3 (C24)) (No1) (r_3481No1)
   ceramide-3 (C24) [Golgi] + 1-phosphatidyl-1D-myo-inositol (1-16:1, 2-18:1) [Golgi membrane] + 2.8144e-07 holo_prot_P36107 [cytoplasm] + 2.8144e-07 holo_prot_Q06346 [cytoplasm] => inositol-P-ceramide C (C24) [Golgi] + diglyceride (1-16:1, 2-18:1) [Golgi membrane]
   Genes: KEI1 [YDR367W] and AUR1 [YKL004W]

1003. IPC synthase (PI (1-18:0, 2-18:1) ceramide-3 (C24)) (No1) (r_3482No1)
   ceramide-3 (C24) [Golgi] + 1-phosphatidyl-1D-myo-inositol (1-18:0, 2-18:1) [Golgi membrane] + 2.8144e-07 holo_prot_P36107 [cytoplasm] + 2.8144e-07 holo_prot_Q06346 [cytoplasm] => inositol-P-ceramide C (C24) [Golgi] + diglyceride (1-18:0, 2-18:1) [Golgi membrane]
   Genes: KEI1 [YDR367W] and AUR1 [YKL004W]

1004. IPC synthase (PI (1-18:1, 2-18:1) ceramide-3 (C24)) (No1) (r_3483No1)
   ceramide-3 (C24) [Golgi] + 1-phosphatidyl-1D-myo-inositol (1-18:1, 2-18:1) [Golgi membrane] + 2.8144e-07 holo_prot_P36107 [cytoplasm] + 2.8144e-07 holo_prot_Q06346 [cytoplasm] => inositol-P-ceramide C (C24) [Golgi] + diglyceride (1-18:1, 2-18:1) [Golgi membrane]
   Genes: KEI1 [YDR367W] and AUR1 [YKL004W]

1005. ceramide-3 synthase (26C) (No1) (r_0268No1)
   ceramide-2 (C26) [endoplasmic reticulum] + H+ [endoplasmic reticulum] + NADPH [endoplasmic reticulum] + oxygen [endoplasmic reticulum] + 3.0864e-07 holo_prot_Q03529 [cytoplasm] => ceramide-3 (C26) [endoplasmic reticulum] + H2O [endoplasmic reticulum] + NADP(+) [endoplasmic reticulum]
   Genes: SCS7 [YMR272C]

1006. ceramide-3 (Phytosphingosine:n-C26:0OH) transport (r_1124)
   ceramide-3 (C26) [endoplasmic reticulum] => ceramide-3 (C26) [Golgi]

1007. ceramide-3 (C26) [Golgi] SLIME rxn (r_4073)
   ceramide-3 (C26) [Golgi] => 0.712194 ceramide backbone [Golgi] + 0.284483 C18:0 chain [cytoplasm] + 0.396698 C26:0 chain [cytoplasm]

1008. ceramide-3 (Phytosphingosine:n-C26:0OH) transport (reversible) (r_1124_REV)
   ceramide-3 (C26) [Golgi] => ceramide-3 (C26) [endoplasmic reticulum]

1009. ceramide-4 synthase (26C) (No1) (r_0270No1)
   ceramide-3 (C26) [endoplasmic reticulum] + H+ [endoplasmic reticulum] + NADPH [endoplasmic reticulum] + oxygen [endoplasmic reticulum] + 3.0864e-07 holo_prot_Q03529 [cytoplasm] => ceramide-4 (C26) [endoplasmic reticulum] + H2O [endoplasmic reticulum] + NADP(+) [endoplasmic reticulum]
   Genes: SCS7 [YMR272C]

1010. ceramide transport (reversible) (r_1681_REV)
   ceramide-4 (C26) [endoplasmic reticulum] => ceramide-4 (C26) [Golgi]

1011. ceramide transport (r_1681)
   ceramide-4 (C26) [Golgi] => ceramide-4 (C26) [endoplasmic reticulum]

1012. ceramide-4 (C26) [Golgi] SLIME rxn (r_4075)
   ceramide-4 (C26) [Golgi] => 0.728194 ceramide backbone [Golgi] + 0.284483 C18:0 chain [cytoplasm] + 0.396698 C26:0 chain [cytoplasm]

1013. IPC synthase (PI (1-16:0, 2-16:1) ceramide-4 (C26)) (No1) (r_3500No1)
   ceramide-4 (C26) [Golgi] + 1-phosphatidyl-1D-myo-inositol (1-16:0, 2-16:1) [Golgi membrane] + 2.8144e-07 holo_prot_P36107 [cytoplasm] + 2.8144e-07 holo_prot_Q06346 [cytoplasm] => inositol-P-ceramide D (C26) [Golgi] + diglyceride (1-16:0, 2-16:1) [Golgi membrane]
   Genes: KEI1 [YDR367W] and AUR1 [YKL004W]

1014. inositol-P-ceramide D (C26) [Golgi] SLIME rxn (r_1458)
   inositol-P-ceramide D (C26) [Golgi] => 0.970316 inositol-P-ceramide backbone [Golgi] + 0.284483 C18:0 chain [cytoplasm] + 0.396698 C26:0 chain [cytoplasm]

1015. IPC transport (r_1860)
   inositol-P-ceramide D (C26) [Golgi] => inositol-P-ceramide D (C26) [endoplasmic reticulum]

1016. IPC transport (reversible) (r_1860_REV)
   inositol-P-ceramide D (C26) [endoplasmic reticulum] => inositol-P-ceramide D (C26) [Golgi]

1017. MIPC synthase (arm) (arm_r_0756)
   GDP-alpha-D-mannose + inositol-P-ceramide D (C26) => pmet_r_0756  (Golgi)
   Genes: (CSG2 [YBR036C] and CSH1 [YBR161W]) or (CSG2 [YBR036C] and SUR1 [YPL057C])

1018. MIPC synthase (No1) (r_0756No1)
   0.0029869 holo_prot_P35206 [cytoplasm] + 0.0029869 holo_prot_P38287 [cytoplasm] + pmet_r_0756 [Golgi] => GDP [Golgi] + mannosylinositol phosphorylceramide D (C26) [Golgi]
   Genes: CSG2 [YBR036C] and CSH1 [YBR161W]

1019. mannosylinositol phosphorylceramide D (C26) [Golgi] SLIME rxn (r_1518)
   mannosylinositol phosphorylceramide D (C26) [Golgi] => 1.13246 mannosylinositol phosphorylceramide backbone [Golgi] + 0.284483 C18:0 chain [cytoplasm] + 0.396698 C26:0 chain [cytoplasm]

1020. MIPC transport (r_1946)
   mannosylinositol phosphorylceramide D (C26) [Golgi] => mannosylinositol phosphorylceramide D (C26) [endoplasmic reticulum]

1021. MIPC transport (reversible) (r_1946_REV)
   mannosylinositol phosphorylceramide D (C26) [endoplasmic reticulum] => mannosylinositol phosphorylceramide D (C26) [Golgi]

1022. inositolphosphotransferase (PI (1-16:0, 2-16:1) MIPC-D (C26)) (No1) (r_3420No1)
   mannosylinositol phosphorylceramide D (C26) [Golgi] + 1-phosphatidyl-1D-myo-inositol (1-16:0, 2-16:1) [Golgi membrane] + 2.8144e-07 holo_prot_P38954 [cytoplasm] => inositol phosphomannosylinositol phosphoceramide D (C26) [Golgi] + diglyceride (1-16:0, 2-16:1) [Golgi membrane]
   Genes: IPT1 [YDR072C]

1023. inositol phosphomannosylinositol phosphoceramide D (C26) [Golgi] SLIME rxn (r_1488)
   inositol phosphomannosylinositol phosphoceramide D (C26) [Golgi] => 1.37458 inositol phosphomannosylinositol phosphoceramide backbone [Golgi] + 0.284483 C18:0 chain [cytoplasm] + 0.396698 C26:0 chain [cytoplasm]

1024. M(IP)2C transport (r_1929)
   inositol phosphomannosylinositol phosphoceramide D (C26) [Golgi] => inositol phosphomannosylinositol phosphoceramide D (C26) [endoplasmic reticulum]

1025. M(IP)2C transport (reversible) (r_1929_REV)
   inositol phosphomannosylinositol phosphoceramide D (C26) [endoplasmic reticulum] => inositol phosphomannosylinositol phosphoceramide D (C26) [Golgi]

1026. inositolphosphotransferase (PI (1-16:1, 2-16:1) MIPC-D (C26)) (No1) (r_3421No1)
   mannosylinositol phosphorylceramide D (C26) [Golgi] + 1-phosphatidyl-1D-myo-inositol (1-16:1, 2-16:1) [Golgi membrane] + 2.8144e-07 holo_prot_P38954 [cytoplasm] => inositol phosphomannosylinositol phosphoceramide D (C26) [Golgi] + diglyceride (1-16:1, 2-16:1) [Golgi membrane]
   Genes: IPT1 [YDR072C]

1027. inositolphosphotransferase (PI (1-18:0, 2-16:1) MIPC-D (C26)) (No1) (r_3422No1)
   mannosylinositol phosphorylceramide D (C26) [Golgi] + 1-phosphatidyl-1D-myo-inositol (1-18:0, 2-16:1) [Golgi membrane] + 2.8144e-07 holo_prot_P38954 [cytoplasm] => inositol phosphomannosylinositol phosphoceramide D (C26) [Golgi] + diglyceride (1-18:0, 2-16:1) [Golgi membrane]
   Genes: IPT1 [YDR072C]

1028. inositolphosphotransferase (PI (1-18:1, 2-16:1) MIPC-D (C26)) (No1) (r_3423No1)
   mannosylinositol phosphorylceramide D (C26) [Golgi] + 1-phosphatidyl-1D-myo-inositol (1-18:1, 2-16:1) [Golgi membrane] + 2.8144e-07 holo_prot_P38954 [cytoplasm] => inositol phosphomannosylinositol phosphoceramide D (C26) [Golgi] + diglyceride (1-18:1, 2-16:1) [Golgi membrane]
   Genes: IPT1 [YDR072C]

1029. inositolphosphotransferase (PI (1-16:0, 2-18:1) MIPC-D (C26)) (No1) (r_3424No1)
   mannosylinositol phosphorylceramide D (C26) [Golgi] + 1-phosphatidyl-1D-myo-inositol (1-16:0, 2-18:1) [Golgi membrane] + 2.8144e-07 holo_prot_P38954 [cytoplasm] => inositol phosphomannosylinositol phosphoceramide D (C26) [Golgi] + diglyceride (1-16:0, 2-18:1) [Golgi membrane]
   Genes: IPT1 [YDR072C]

1030. inositolphosphotransferase (PI (1-16:1, 2-18:1) MIPC-D (C26)) (No1) (r_3425No1)
   mannosylinositol phosphorylceramide D (C26) [Golgi] + 1-phosphatidyl-1D-myo-inositol (1-16:1, 2-18:1) [Golgi membrane] + 2.8144e-07 holo_prot_P38954 [cytoplasm] => inositol phosphomannosylinositol phosphoceramide D (C26) [Golgi] + diglyceride (1-16:1, 2-18:1) [Golgi membrane]
   Genes: IPT1 [YDR072C]

1031. inositolphosphotransferase (PI (1-18:0, 2-18:1) MIPC-D (C26)) (No1) (r_3426No1)
   mannosylinositol phosphorylceramide D (C26) [Golgi] + 1-phosphatidyl-1D-myo-inositol (1-18:0, 2-18:1) [Golgi membrane] + 2.8144e-07 holo_prot_P38954 [cytoplasm] => inositol phosphomannosylinositol phosphoceramide D (C26) [Golgi] + diglyceride (1-18:0, 2-18:1) [Golgi membrane]
   Genes: IPT1 [YDR072C]

1032. inositolphosphotransferase (PI (1-18:1, 2-18:1) MIPC-D (C26)) (No1) (r_3427No1)
   mannosylinositol phosphorylceramide D (C26) [Golgi] + 1-phosphatidyl-1D-myo-inositol (1-18:1, 2-18:1) [Golgi membrane] + 2.8144e-07 holo_prot_P38954 [cytoplasm] => inositol phosphomannosylinositol phosphoceramide D (C26) [Golgi] + diglyceride (1-18:1, 2-18:1) [Golgi membrane]
   Genes: IPT1 [YDR072C]

1033. MIPC synthase (No2) (r_0756No2)
   3.9179e-06 holo_prot_P33300 [cytoplasm] + 3.9179e-06 holo_prot_P35206 [cytoplasm] + pmet_r_0756 [Golgi] => GDP [Golgi] + mannosylinositol phosphorylceramide D (C26) [Golgi]
   Genes: CSG2 [YBR036C] and SUR1 [YPL057C]

1034. IPC synthase (PI (1-16:1, 2-16:1) ceramide-4 (C26)) (No1) (r_3501No1)
   ceramide-4 (C26) [Golgi] + 1-phosphatidyl-1D-myo-inositol (1-16:1, 2-16:1) [Golgi membrane] + 2.8144e-07 holo_prot_P36107 [cytoplasm] + 2.8144e-07 holo_prot_Q06346 [cytoplasm] => inositol-P-ceramide D (C26) [Golgi] + diglyceride (1-16:1, 2-16:1) [Golgi membrane]
   Genes: KEI1 [YDR367W] and AUR1 [YKL004W]

1035. IPC synthase (PI (1-18:0, 2-16:1) ceramide-4 (C26)) (No1) (r_3502No1)
   ceramide-4 (C26) [Golgi] + 1-phosphatidyl-1D-myo-inositol (1-18:0, 2-16:1) [Golgi membrane] + 2.8144e-07 holo_prot_P36107 [cytoplasm] + 2.8144e-07 holo_prot_Q06346 [cytoplasm] => inositol-P-ceramide D (C26) [Golgi] + diglyceride (1-18:0, 2-16:1) [Golgi membrane]
   Genes: KEI1 [YDR367W] and AUR1 [YKL004W]

1036. IPC synthase (PI (1-18:1, 2-16:1) ceramide-4 (C26)) (No1) (r_3503No1)
   ceramide-4 (C26) [Golgi] + 1-phosphatidyl-1D-myo-inositol (1-18:1, 2-16:1) [Golgi membrane] + 2.8144e-07 holo_prot_P36107 [cytoplasm] + 2.8144e-07 holo_prot_Q06346 [cytoplasm] => inositol-P-ceramide D (C26) [Golgi] + diglyceride (1-18:1, 2-16:1) [Golgi membrane]
   Genes: KEI1 [YDR367W] and AUR1 [YKL004W]

1037. IPC synthase (PI (1-16:0, 2-18:1) ceramide-4 (C26)) (No1) (r_3504No1)
   ceramide-4 (C26) [Golgi] + 1-phosphatidyl-1D-myo-inositol (1-16:0, 2-18:1) [Golgi membrane] + 2.8144e-07 holo_prot_P36107 [cytoplasm] + 2.8144e-07 holo_prot_Q06346 [cytoplasm] => inositol-P-ceramide D (C26) [Golgi] + diglyceride (1-16:0, 2-18:1) [Golgi membrane]
   Genes: KEI1 [YDR367W] and AUR1 [YKL004W]

1038. IPC synthase (PI (1-16:1, 2-18:1) ceramide-4 (C26)) (No1) (r_3505No1)
   ceramide-4 (C26) [Golgi] + 1-phosphatidyl-1D-myo-inositol (1-16:1, 2-18:1) [Golgi membrane] + 2.8144e-07 holo_prot_P36107 [cytoplasm] + 2.8144e-07 holo_prot_Q06346 [cytoplasm] => inositol-P-ceramide D (C26) [Golgi] + diglyceride (1-16:1, 2-18:1) [Golgi membrane]
   Genes: KEI1 [YDR367W] and AUR1 [YKL004W]

1039. IPC synthase (PI (1-18:0, 2-18:1) ceramide-4 (C26)) (No1) (r_3506No1)
   ceramide-4 (C26) [Golgi] + 1-phosphatidyl-1D-myo-inositol (1-18:0, 2-18:1) [Golgi membrane] + 2.8144e-07 holo_prot_P36107 [cytoplasm] + 2.8144e-07 holo_prot_Q06346 [cytoplasm] => inositol-P-ceramide D (C26) [Golgi] + diglyceride (1-18:0, 2-18:1) [Golgi membrane]
   Genes: KEI1 [YDR367W] and AUR1 [YKL004W]

1040. IPC synthase (PI (1-18:1, 2-18:1) ceramide-4 (C26)) (No1) (r_3507No1)
   ceramide-4 (C26) [Golgi] + 1-phosphatidyl-1D-myo-inositol (1-18:1, 2-18:1) [Golgi membrane] + 2.8144e-07 holo_prot_P36107 [cytoplasm] + 2.8144e-07 holo_prot_Q06346 [cytoplasm] => inositol-P-ceramide D (C26) [Golgi] + diglyceride (1-18:1, 2-18:1) [Golgi membrane]
   Genes: KEI1 [YDR367W] and AUR1 [YKL004W]

1041. IPC synthase (PI (1-16:0, 2-16:1) ceramide-3 (C26)) (No1) (r_3484No1)
   ceramide-3 (C26) [Golgi] + 1-phosphatidyl-1D-myo-inositol (1-16:0, 2-16:1) [Golgi membrane] + 2.8144e-07 holo_prot_P36107 [cytoplasm] + 2.8144e-07 holo_prot_Q06346 [cytoplasm] => inositol-P-ceramide C (C26) [Golgi] + diglyceride (1-16:0, 2-16:1) [Golgi membrane]
   Genes: KEI1 [YDR367W] and AUR1 [YKL004W]

1042. inositol-P-ceramide C (C26) [Golgi] SLIME rxn (r_1452)
   inositol-P-ceramide C (C26) [Golgi] => 0.954317 inositol-P-ceramide backbone [Golgi] + 0.284483 C18:0 chain [cytoplasm] + 0.396698 C26:0 chain [cytoplasm]

1043. IPC transport (r_1859)
   inositol-P-ceramide C (C26) [Golgi] => inositol-P-ceramide C (C26) [endoplasmic reticulum]

1044. IPC transport (reversible) (r_1859_REV)
   inositol-P-ceramide C (C26) [endoplasmic reticulum] => inositol-P-ceramide C (C26) [Golgi]

1045. MIPC synthase (arm) (arm_r_0754)
   GDP-alpha-D-mannose + inositol-P-ceramide C (C26) => pmet_r_0754  (Golgi)
   Genes: (CSG2 [YBR036C] and CSH1 [YBR161W]) or (CSG2 [YBR036C] and SUR1 [YPL057C])

1046. MIPC synthase (No1) (r_0754No1)
   0.0029869 holo_prot_P35206 [cytoplasm] + 0.0029869 holo_prot_P38287 [cytoplasm] + pmet_r_0754 [Golgi] => GDP [Golgi] + mannosylinositol phosphorylceramide C (C26) [Golgi]
   Genes: CSG2 [YBR036C] and CSH1 [YBR161W]

1047. mannosylinositol phosphorylceramide C (C26) [Golgi] SLIME rxn (r_1512)
   mannosylinositol phosphorylceramide C (C26) [Golgi] => 1.11646 mannosylinositol phosphorylceramide backbone [Golgi] + 0.284483 C18:0 chain [cytoplasm] + 0.396698 C26:0 chain [cytoplasm]

1048. MIPC transport (r_1945)
   mannosylinositol phosphorylceramide C (C26) [Golgi] => mannosylinositol phosphorylceramide C (C26) [endoplasmic reticulum]

1049. MIPC transport (reversible) (r_1945_REV)
   mannosylinositol phosphorylceramide C (C26) [endoplasmic reticulum] => mannosylinositol phosphorylceramide C (C26) [Golgi]

1050. inositolphosphotransferase (PI (1-16:0, 2-16:1) MIPC-C (C26)) (No1) (r_3404No1)
   mannosylinositol phosphorylceramide C (C26) [Golgi] + 1-phosphatidyl-1D-myo-inositol (1-16:0, 2-16:1) [Golgi membrane] + 2.8144e-07 holo_prot_P38954 [cytoplasm] => inositol phosphomannosylinositol phosphoceramide C (C26) [Golgi] + diglyceride (1-16:0, 2-16:1) [Golgi membrane]
   Genes: IPT1 [YDR072C]

1051. inositol phosphomannosylinositol phosphoceramide C (C26) [Golgi] SLIME rxn (r_1486)
   inositol phosphomannosylinositol phosphoceramide C (C26) [Golgi] => 1.35858 inositol phosphomannosylinositol phosphoceramide backbone [Golgi] + 0.284483 C18:0 chain [cytoplasm] + 0.396698 C26:0 chain [cytoplasm]

1052. M(IP)2C transport (r_1928)
   inositol phosphomannosylinositol phosphoceramide C (C26) [Golgi] => inositol phosphomannosylinositol phosphoceramide C (C26) [endoplasmic reticulum]

1053. M(IP)2C transport (reversible) (r_1928_REV)
   inositol phosphomannosylinositol phosphoceramide C (C26) [endoplasmic reticulum] => inositol phosphomannosylinositol phosphoceramide C (C26) [Golgi]

1054. inositolphosphotransferase (PI (1-16:1, 2-16:1) MIPC-C (C26)) (No1) (r_3405No1)
   mannosylinositol phosphorylceramide C (C26) [Golgi] + 1-phosphatidyl-1D-myo-inositol (1-16:1, 2-16:1) [Golgi membrane] + 2.8144e-07 holo_prot_P38954 [cytoplasm] => inositol phosphomannosylinositol phosphoceramide C (C26) [Golgi] + diglyceride (1-16:1, 2-16:1) [Golgi membrane]
   Genes: IPT1 [YDR072C]

1055. inositolphosphotransferase (PI (1-18:0, 2-16:1) MIPC-C (C26)) (No1) (r_3406No1)
   mannosylinositol phosphorylceramide C (C26) [Golgi] + 1-phosphatidyl-1D-myo-inositol (1-18:0, 2-16:1) [Golgi membrane] + 2.8144e-07 holo_prot_P38954 [cytoplasm] => inositol phosphomannosylinositol phosphoceramide C (C26) [Golgi] + diglyceride (1-18:0, 2-16:1) [Golgi membrane]
   Genes: IPT1 [YDR072C]

1056. inositolphosphotransferase (PI (1-18:1, 2-16:1) MIPC-C (C26)) (No1) (r_3407No1)
   mannosylinositol phosphorylceramide C (C26) [Golgi] + 1-phosphatidyl-1D-myo-inositol (1-18:1, 2-16:1) [Golgi membrane] + 2.8144e-07 holo_prot_P38954 [cytoplasm] => inositol phosphomannosylinositol phosphoceramide C (C26) [Golgi] + diglyceride (1-18:1, 2-16:1) [Golgi membrane]
   Genes: IPT1 [YDR072C]

1057. inositolphosphotransferase (PI (1-16:0, 2-18:1) MIPC-C (C26)) (No1) (r_3408No1)
   mannosylinositol phosphorylceramide C (C26) [Golgi] + 1-phosphatidyl-1D-myo-inositol (1-16:0, 2-18:1) [Golgi membrane] + 2.8144e-07 holo_prot_P38954 [cytoplasm] => inositol phosphomannosylinositol phosphoceramide C (C26) [Golgi] + diglyceride (1-16:0, 2-18:1) [Golgi membrane]
   Genes: IPT1 [YDR072C]

1058. inositolphosphotransferase (PI (1-16:1, 2-18:1) MIPC-C (C26)) (No1) (r_3409No1)
   mannosylinositol phosphorylceramide C (C26) [Golgi] + 1-phosphatidyl-1D-myo-inositol (1-16:1, 2-18:1) [Golgi membrane] + 2.8144e-07 holo_prot_P38954 [cytoplasm] => inositol phosphomannosylinositol phosphoceramide C (C26) [Golgi] + diglyceride (1-16:1, 2-18:1) [Golgi membrane]
   Genes: IPT1 [YDR072C]

1059. inositolphosphotransferase (PI (1-18:0, 2-18:1) MIPC-C (C26)) (No1) (r_3410No1)
   mannosylinositol phosphorylceramide C (C26) [Golgi] + 1-phosphatidyl-1D-myo-inositol (1-18:0, 2-18:1) [Golgi membrane] + 2.8144e-07 holo_prot_P38954 [cytoplasm] => inositol phosphomannosylinositol phosphoceramide C (C26) [Golgi] + diglyceride (1-18:0, 2-18:1) [Golgi membrane]
   Genes: IPT1 [YDR072C]

1060. inositolphosphotransferase (PI (1-18:1, 2-18:1) MIPC-C (C26)) (No1) (r_3411No1)
   mannosylinositol phosphorylceramide C (C26) [Golgi] + 1-phosphatidyl-1D-myo-inositol (1-18:1, 2-18:1) [Golgi membrane] + 2.8144e-07 holo_prot_P38954 [cytoplasm] => inositol phosphomannosylinositol phosphoceramide C (C26) [Golgi] + diglyceride (1-18:1, 2-18:1) [Golgi membrane]
   Genes: IPT1 [YDR072C]